NAD(+) biosynthesis in Weissella muntiaci

Class: Cofactor biosynthesis. Proteins placed by automatic annotation (unreviewed entries).

Sub-pathway: nicotinate D-ribonucleotide from nicotinate
Step 1 of 1: nicotinate phosphoribosyltransferase (EC 6.3.4.21). Genes: ESZ50_06305 (A0A6C2C4M1)
  5-phospho-alpha-D-ribose 1-diphosphate + nicotinate + ATP + H2O = nicotinate beta-D-ribonucleotide + ADP + phosphate + diphosphate [RHEA:36163]

Sub-pathway: deamido-NAD(+) from nicotinate D-ribonucleotide
Step 1 of 1: nicotinate-nucleotide adenylyltransferase (EC 2.7.7.18). Genes: nadD (ESZ50_03745, A0A6C2C975)
  nicotinate beta-D-ribonucleotide + ATP + H(+) = deamido-NAD(+) + diphosphate [RHEA:22860]

Sub-pathway: NAD(+) from deamido-NAD(+) (ammonia route)
Step 1 of 1: NAD(+) synthase (EC 6.3.1.5). Genes: nadE (ESZ50_06300, A0A6C2C4X0)
  deamido-NAD(+) + NH4(+) + ATP = AMP + diphosphate + NAD(+) + H(+) [RHEA:21188]
